Organism: Moheibacter sediminis. Proteins placed by automatic annotation (unreviewed entries).

Other members. Genes: SAMN06296427_103157 (A0A1W1ZQZ3)

Pathway: DNA replication (genetic information processing) in Moheibacter sediminis.
